Organism: Callithrix jacchus

Receptors in cell-cell communication lists:
- NPSR1: listed by ConnectomeDB2025; inferred from the human pair; PMID 15312648

Ligand: NPS